Pathway: Endocytosis - Salvia splendens (scarlet sage)
KEGG pathway sspl04144
Organism: Salvia splendens (scarlet sage) (Eukaryotes > Plants > Eudicots > Mint family)
Derived from the reference map by orthology, which does not show that the pathway is active here.
Class: Cellular Processes > Transport and catabolism

Interactions and regulation (reference wiring, genes placed by orthology):
- Key: -> activation, -| inhibition, => induced expression, =| repressed expression, --- binding, -+- dissociation, ..> indirect effect, -/- lost interaction, ... state change.
- 121759990 [CHMP5] group (121759990 [CHMP5], 121765219 [CHMP5], 121798868 [CHMP5], 121799867 [CHMP5]) --- 121742937 [VPS4] group (121742937 [VPS4], 121743151 [VPS4], 121743202 [VPS4], 121810243 [VPS4], 121810996 [VPS4])
- 121742937 [VPS4] group --- 121753850 [VTA1] group (121753850 [VTA1], 121757103 [VTA1], 121805933 [VTA1], 121809549 [VTA1])
- 121740742 [CHMP7]/121790302 [CHMP7] --- 121741081 [CHMP4A_B] group (121741081 [CHMP4A_B], 121743324 [CHMP4A_B], 121746466 [CHMP4A_B], 121750179 [CHMP4A_B], 121750230 [CHMP4A_B], 121780334 [CHMP4A_B], 121780616 [CHMP4A_B], 121780683 [CHMP4A_B], 121785477 [CHMP4A_B], 121807020 [CHMP4A_B])
- 121741081 [CHMP4A_B] group --- 121768459 [PDCD6IP]/121771667 [PDCD6IP]/121782715 [PDCD6IP]
- 121768416 [CHMP1]/121771576 [CHMP1]/121794228 [CHMP1] --- the complex of 121742937 [VPS4] group + 121753850 [VTA1] group; 121783258 [CHMP2A] group (121783258 [CHMP2A], 121787681 [CHMP2A], 121789954 [CHMP2A], 121796256 [CHMP2A], 121801329 [CHMP2A], 121804519 [CHMP2A], 121808714 [CHMP2A], 121752637 [CHMP2B], 121794407 [CHMP2B], 121798637 [CHMP2B])

Genes:
- 121746441: phosphatidylinositol 4-phosphate 5-kinase 6-like [K00889; EC 2.7.1.68]
- 121748146: phosphatidylinositol 4-phosphate 5-kinase 9-like [K00889; EC 2.7.1.68]
- 121750652: phosphatidylinositol 4-phosphate 5-kinase 6-like [K00889; EC 2.7.1.68]
- 121755650: phosphatidylinositol 4-phosphate 5-kinase 6-like [K00889; EC 2.7.1.68]
- 121758092: phosphatidylinositol 4-phosphate 5-kinase 6-like [K00889; EC 2.7.1.68]
- 121768363: phosphatidylinositol 4-phosphate 5-kinase 8-like isoform X1 [K00889; EC 2.7.1.68]
- 121772070: phosphatidylinositol 4-phosphate 5-kinase 8-like [K00889; EC 2.7.1.68]
- 121780239: phosphatidylinositol 4-phosphate 5-kinase 2-like [K00889; EC 2.7.1.68]
- 121782912: phosphatidylinositol 4-phosphate 5-kinase 2-like [K00889; EC 2.7.1.68]
- 121786496: phosphatidylinositol 4-phosphate 5-kinase 2-like [K00889; EC 2.7.1.68]
- 121789607: phosphatidylinositol 4-phosphate 5-kinase 6-like [K00889; EC 2.7.1.68]
- 121792199: phosphatidylinositol 4-phosphate 5-kinase 9-like [K00889; EC 2.7.1.68]
- 121793738: phosphatidylinositol 4-phosphate 5-kinase 5-like isoform X1 [K00889; EC 2.7.1.68]
- 121799426: phosphatidylinositol 4-phosphate 5-kinase 5-like [K00889; EC 2.7.1.68]
- 121803269: phosphatidylinositol 4-phosphate 5-kinase 6-like [K00889; EC 2.7.1.68]
- 121803608: phosphatidylinositol 4-phosphate 5-kinase 1-like [K00889; EC 2.7.1.68]
- 121808873: phosphatidylinositol 4-phosphate 5-kinase 1-like [K00889; EC 2.7.1.68]
- 121811363: phosphatidylinositol 4-phosphate 5-kinase 2-like [K00889; EC 2.7.1.68]
- 121740826: phospholipase D alpha 1-like [K01115; EC 3.1.4.4]
- 121744176: phospholipase D alpha 1-like [K01115; EC 3.1.4.4]
- 121744884: phospholipase D beta 1-like isoform X1 [K01115; EC 3.1.4.4]
- 121748230: phospholipase D alpha 1-like [K01115; EC 3.1.4.4]
- 121749101: phospholipase D zeta 1-like [K01115; EC 3.1.4.4]
- 121766375: phospholipase D zeta 1-like isoform X1 [K01115; EC 3.1.4.4]
- 121767281: phospholipase D beta 1-like [K01115; EC 3.1.4.4]
- 121771729: phospholipase D alpha 4-like [K01115; EC 3.1.4.4]
- 121772265: phospholipase D zeta 1-like isoform X1 [K01115; EC 3.1.4.4]
- 121772685: phospholipase D beta 1-like [K01115; EC 3.1.4.4]
- 121774899: phospholipase D delta-like [K01115; EC 3.1.4.4]
- 121777040: phospholipase D delta-like [K01115; EC 3.1.4.4]
- 121779686: LOW QUALITY PROTEIN: phospholipase D delta-like [K01115; EC 3.1.4.4]
- 121782008: phospholipase D delta-like isoform X1 [K01115; EC 3.1.4.4]
- 121784842: phospholipase D gamma 1-like [K01115; EC 3.1.4.4]
- 121789015: phospholipase D beta 1-like isoform X1 [K01115; EC 3.1.4.4]
- 121792322: phospholipase D zeta 1-like [K01115; EC 3.1.4.4]
- 121795050: phospholipase D alpha 1-like [K01115; EC 3.1.4.4]
- 121795380: phospholipase D zeta 1-like [K01115; EC 3.1.4.4]
- 121796585: phospholipase D delta-like [K01115; EC 3.1.4.4]
- 121797893: phospholipase D alpha 1 [K01115; EC 3.1.4.4]
- 121798931: phospholipase D zeta 1-like [K01115; EC 3.1.4.4]
- 121799929: phospholipase D alpha 1-like [K01115; EC 3.1.4.4]
- 121801148: phospholipase D beta 1-like [K01115; EC 3.1.4.4]
- 121805751: phospholipase D alpha 1-like [K01115; EC 3.1.4.4]
- 121809508: phospholipase D gamma 1-like [K01115; EC 3.1.4.4]
- 121810942: phospholipase D beta 1-like isoform X1 [K01115; EC 3.1.4.4]
- 121781938: dynamin-2B-like isoform X1 [K01528; EC 3.6.5.5]
- 121782301: dynamin-2A-like isoform X1 [K01528; EC 3.6.5.5]
- 121805808: dynamin-2A-like isoform X1 [K01528; EC 3.6.5.5]
- 121806648: dynamin-2B-like isoform X1 [K01528; EC 3.6.5.5]
- 121808077: dynamin-2A-like [K01528; EC 3.6.5.5]
- 121747012: heat shock cognate 70 kDa protein 2-like [K03283]
- 121747800: heat shock cognate 70 kDa protein 2-like [K03283]
- 121748657: heat shock cognate 70 kDa protein 2-like [K03283]
- 121760298: heat shock cognate 70 kDa protein 2-like [K03283]
- 121761843: heat shock cognate 70 kDa protein [K03283]
- 121761998: heat shock cognate 70 kDa protein 2-like [K03283]
- 121762669: stromal 70 kDa heat shock-related protein, chloroplastic-like [K03283]
- 121763723: stromal 70 kDa heat shock-related protein, chloroplastic-like [K03283]
- 121764773: heat shock cognate 70 kDa protein 2 [K03283]
- 121765285: heat shock cognate 70 kDa protein 2-like [K03283]
- 121766042: heat shock cognate 70 kDa protein-like [K03283]
- 121774548: heat shock 70 kDa protein 18-like [K03283]
- 121774811: heat shock 70 kDa protein 18-like [K03283]
- 121774852: heat shock cognate 70 kDa protein-like isoform X1 [K03283]
- 121774853: heat shock cognate 70 kDa protein-like [K03283]
- 121776952: heat shock 70 kDa protein 18-like [K03283]
- 121777011: heat shock cognate 70 kDa protein-like [K03283]
- 121777062: heat shock cognate 70 kDa protein 2-like [K03283]
- 121777063: heat shock 70 kDa protein 18-like [K03283]
- 121782146: stromal 70 kDa heat shock-related protein, chloroplastic-like [K03283]
- 121783037: heat shock cognate 70 kDa protein 2-like [K03283]
- 121785154: heat shock cognate 70 kDa protein-like [K03283]
- 121785854: heat shock cognate 70 kDa protein 2-like [K03283]
- 121786281: heat shock cognate 70 kDa protein 2-like [K03283]
- 121787447: heat shock cognate 70 kDa protein-like [K03283]
- 121790326: stromal 70 kDa heat shock-related protein, chloroplastic-like [K03283]
- 121792284: heat shock cognate 70 kDa protein 2-like [K03283]
- 121795415: heat shock cognate 70 kDa protein 2-like [K03283]
- 121804589: heat shock cognate 70 kDa protein 2-like [K03283]
- 121805824: stromal 70 kDa heat shock-related protein, chloroplastic [K03283]
- 121807005: stromal 70 kDa heat shock-related protein, chloroplastic-like [K03283]
- 121808028: heat shock cognate 70 kDa protein-like [K03283]
- 121743568: clathrin heavy chain 1 [K04646]
- 121744202: clathrin heavy chain 1-like [K04646]
- 121775523: clathrin heavy chain 1-like [K04646]
- 121777811: clathrin heavy chain 1-like [K04646]
- 121781859: clathrin heavy chain 1-like isoform X1 [K04646]
- 121789938: clathrin heavy chain 1-like [K04646]
- 121783572: actin-related protein 2\/3 complex subunit 5A [K05754]
- 121786545: actin-related protein 2\/3 complex subunit 5A [K05754]
- 121789112: actin-related protein 2\/3 complex subunit 5A [K05754]
- 121795974: actin-related protein 2\/3 complex subunit 4-like [K05755]
- 121799665: actin-related protein 2\/3 complex subunit 4 [K05755]
- 121807634: actin-related protein 2\/3 complex subunit 4-like [K05755]
- 121749629: actin-related protein 2\/3 complex subunit 3-like [K05756]
- 121752122: actin-related protein 2\/3 complex subunit 3 [K05756]
- 121789690: actin-related protein 2\/3 complex subunit 1A-like [K05757]
- 121792077: actin-related protein 2\/3 complex subunit 1A-like [K05757]
- 121792683: actin-related protein 2\/3 complex subunit 1A-like [K05757]
- 121743434: actin-related protein 2\/3 complex subunit 2A-like [K05758]
- 121778146: actin-related protein 2\/3 complex subunit 2A-like isoform X1 [K05758]
- 121806023: actin-related protein 2\/3 complex subunit 2B-like isoform X1 [K05758]
- 121809288: actin-related protein 2\/3 complex subunit 2B-like isoform X1 [K05758]
- 121811500: actin-related protein 2\/3 complex subunit 2A-like [K05758]
- 121762920: ras-related protein RABF1-like [K07887, K07889]
- 121765585: ras-related protein RABF1-like [K07887, K07889]
- 121769058: ras-related protein RABF2b-like [K07887]
- 121771642: ras-related protein RABF2b-like [K07887]
- 121775107: ras-related protein RABF2b-like [K07887]
- 121775698: ras-related protein RABF2b-like [K07887]
- 121783753: ras-related protein RHN1 [K07887, K07889]
- 121788702: ras-related protein RABF2b-like [K07887]
- 121790555: ras-related protein RABF2b-like [K07887]
- 121805608: ras-related protein RABF2b-like [K07887]
- 121809689: ras-related protein RABF2b-like [K07887]
- 121742153: ras-related protein Rab7 [K07897; EC 3.6.5.2]
- 121742219: ras-related protein Rab7-like [K07897; EC 3.6.5.2]
- 121743718: ras-related protein Rab7-like [K07897; EC 3.6.5.2]
- 121747210: ras-related protein RABG3f-like [K07897; EC 3.6.5.2]
- 121750823: ras-related protein Rab7-like [K07897; EC 3.6.5.2]
- 121755702: ras-related protein Rab7-like [K07897; EC 3.6.5.2]
- 121759744: ras-related protein Rab7 [K07897; EC 3.6.5.2]
- 121783651: ras-related protein Rab7-like isoform X1 [K07897; EC 3.6.5.2]
- 121786048: ras-related protein Rab7-like [K07897; EC 3.6.5.2]
- 121787991: ras-related protein Rab7-like [K07897; EC 3.6.5.2]
- 121790554: ras-related protein Rab7-like [K07897; EC 3.6.5.2]
- 121802470: ras-related protein Rab7 isoform X1 [K07897; EC 3.6.5.2]
- 121803109: ras-related protein Rab7-like [K07897; EC 3.6.5.2]
- 121806614: ras-related protein Rab7-like [K07897; EC 3.6.5.2]
- 121807486: ras-related protein Rab7 isoform X1 [K07897; EC 3.6.5.2]
- 121741948: ras-related protein RABE1c [K07901]
- 121745078: ras-related protein RABE1c-like [K07901]
- 121745239: ras-related protein RABE1c [K07901]
- 121746475: ras-related protein RABE1c-like [K07901]
- 121748598: ras-related protein RABE1c-like isoform X1 [K07901]
- 121787616: ras-related protein RABE1c [K07901]
- 121787706: ras-related protein RABE1c [K07901]
- 121792277: ras-related protein RABE1c-like [K07901]
- 121795421: ras-related protein RABE1a-like [K07901]
- 121798972: ras-related protein RABE1a-like [K07901]
- 121810915: ras-related protein RABE1c [K07901]
- 121810999: ras-related protein RABE1c-like [K07901]
- 121740869: ras-related protein RABA5a-like [K07904]
- 121743395: ras-related protein RABA5a-like [K07904]
- 121743633: ras-related protein Rab2BV-like [K07904]
- 121744845: ras-related protein RIC2-like [K07904]
- 121745031: ras-related protein Rab11C [K07904]
- 121747169: ras-related protein RABA4d-like [K07904]
- 121748557: ras-related protein Rab11C-like [K07904]
- 121750765: ras-related protein RABA4d-like [K07904]
- 121752985: ras-related protein Rab11C-like [K07904]
- 121755340: ras-related protein RABA2a [K07904]
- 121755625: ras-related protein YPT3-like [K07904]
- 121757047: ras-related protein RABA2a-like [K07904]
- 121758853: ras-related protein YPT3-like [K07904]
- 121759242: ras-related protein RIC2-like [K07904]
- 121765278: ras-related protein RABA3-like [K07904]
- 121766849: ras-related protein Rab11D-like [K07904]
- 121767729: ras-related protein RABA4d-like [K07904]
- 121768360: ras-related protein Rab2BV-like [K07904]
- 121770080: ras-related protein Rab11D-like [K07904]
- 121773471: ras-related protein RGP1-like [K07904]
- 121774184: ras-related protein Rab11B-like [K07904]
- 121774936: ras-related protein Rab11D-like [K07904]
- 121775408: ras-related protein RABA5d-like [K07904]
- 121775723: ras-related protein RABA5a-like [K07904]
- 121776359: ras-related protein RABA5d-like [K07904]
- 121776426: ras-related protein RABA5a-like [K07904]
- 121777181: ras-related protein RABA4c-like [K07904]
- 121777631: ras-related protein Rab11D-like [K07904]
- 121783217: ras-related protein RABA5a-like isoform X1 [K07904]
- 121783606: ras-related protein RABA1f-like [K07904]
- 121786121: ras-related protein RABA1f-like [K07904]
- 121788026: ras-related protein RABA5a-like [K07904]
- 121788855: ras-related protein RIC2 [K07904]
- 121790777: ras-related protein Rab11C-like [K07904]
- 121791798: ras-related protein Rab11D [K07904]
- 121793447: ras-related protein RABA3-like [K07904]
- 121796663: ras-related protein Rab2BV-like [K07904]
- 121800185: ras-related protein RABA3-like [K07904]
- 121802184: ras-related protein RABA1f-like [K07904]
- 121802260: ras-related protein RABA1f-like [K07904]
- 121805038: ras-related protein Rab11B [K07904]
- 121806823: ras-related protein RABA1f-like [K07904]
- 121807021: ras-related protein RABA5e-like [K07904]
- 121808094: ras-related protein Rab11B-like isoform X1 [K07904]
- 121808203: ras-related protein RABA1f-like [K07904]
- 121808204: ras-related protein RABA1f-like [K07904]
- 121810972: ras-related protein RABA1c [K07904]
- 121811322: ras-related protein RABA1c [K07904]
- 121744473: ADP-ribosylation factor 1 [K07937]
- 121755259: ADP-ribosylation factor-like isoform X1 [K07937]
- 121755260: ADP-ribosylation factor-like [K07937]
- 121755528: ADP-ribosylation factor 2 [K07937]
- 121758967: ADP-ribosylation factor 2 isoform X1 [K07937]
- 121766373: ADP-ribosylation factor 2 isoform X1 [K07937]
- 121770052: ADP-ribosylation factor 2-like [K07937]
- 121780955: ADP-ribosylation factor 1 [K07937]
- 121792861: ADP-ribosylation factor 1-like [K07937]
- 121794726: ADP-ribosylation factor 2 isoform X1 [K07937]
- 121797324: ADP-ribosylation factor 1-like 2 isoform X1 [K07937]
- 121798244: ADP-ribosylation factor 2-like isoform X1 [K07937]
- 121803033: ADP-ribosylation factor 1-like 2 [K07937]
- 121806534: ADP-ribosylation factor 2 isoform X1 [K07937]
- 121807247: ADP-ribosylation factor 1-like 2 [K07937]
- 121809091: ADP-ribosylation factor 2-like [K07937]
- 121811020: ADP-ribosylation factor 1 [K07937]
- 121749140: F-actin-capping protein subunit alpha-like [K10364]
- 121764944: F-actin-capping protein subunit alpha-like [K10364]
- 121797225: F-actin-capping protein subunit alpha-like [K10364]
- 121798918: F-actin-capping protein subunit alpha-like isoform X1 [K10364]
- 121760212: probable F-actin-capping protein subunit beta [K10365]
- 121763563: probable F-actin-capping protein subunit beta [K10365]
- 121766822: probable F-actin-capping protein subunit beta isoform X1 [K10365]
- 121801595: probable F-actin-capping protein subunit beta [K10365]
- 121741917: AP-2 complex subunit alpha-1-like [K11824]
- 121743098: AP-2 complex subunit alpha-1-like [K11824]
- 121744783: AP-2 complex subunit alpha-1-like [K11824]
- 121788691: AP-2 complex subunit alpha-1-like [K11824]
- 121756936: AP-2 complex subunit mu [K11826]
- 121769396: AP-2 complex subunit mu [K11826]
- 121771669: AP-2 complex subunit mu [K11826]
- 121755956: AP-2 complex subunit sigma [K11827]
- 121756905: AP-2 complex subunit sigma [K11827]
- 121802293: AP-2 complex subunit sigma [K11827]
- 121806444: AP-2 complex subunit sigma [K11827]
- 121746587: AMSH-like ubiquitin thioesterase 1 [K11866; EC 3.4.19.12]
- 121753270: AMSH-like ubiquitin thioesterase 1 [K11866; EC 3.4.19.12]
- 121796090: AMSH-like ubiquitin thioesterase 3 [K11866; EC 3.4.19.12]
- 121796518: uncharacterized protein LOC121796518 [K11866; EC 3.4.19.12]
- 121799820: AMSH-like ubiquitin thioesterase 3 [K11866; EC 3.4.19.12]
- 121745138: protein ELC-like [K12183]
- 121763344: protein ELC-like [K12183]
- 121764638: protein ELC [K12183]
- 121810952: protein ELC-like [K12183]
- 121744869: vacuolar protein sorting-associated protein 28 homolog 2-like [K12184]
- 121775419: vacuolar protein sorting-associated protein 28 homolog 2-like [K12184]
- 121777987: vacuolar protein sorting-associated protein 28 homolog 2 [K12184]
- 121791410: vacuolar protein sorting-associated protein 28 homolog 2-like [K12184]
- 121810987: vacuolar protein sorting-associated protein 28 homolog 2-like [K12184]
- 121748100: vacuolar protein-sorting-associated protein 37 homolog 1-like [K12185]
- 121792196: vacuolar protein-sorting-associated protein 37 homolog 1-like [K12185]
- 121801600: vacuolar protein-sorting-associated protein 37 homolog 1-like isoform X1 [K12185]
- 121783382: vacuolar protein sorting-associated protein 22 homolog 1 [K12188]
- 121786371: vacuolar protein sorting-associated protein 22 homolog 1-like [K12188]
- 121768670: vacuolar protein sorting-associated protein 25-like [K12189]
- 121770527: vacuolar protein sorting-associated protein 25-like [K12189]
- 121741682: vacuolar protein sorting-associated protein 36-like [K12190]
- 121744155: vacuolar protein sorting-associated protein 36-like [K12190]
- 121783258: vacuolar protein sorting-associated protein 2 homolog 2-like [K12191]
- 121787681: vacuolar protein sorting-associated protein 2 homolog 2-like [K12191]
- 121789954: vacuolar protein sorting-associated protein 2 homolog 2-like [K12191]
- 121796256: vacuolar protein sorting-associated protein 2 homolog 1 [K12191]
- 121801329: vacuolar protein sorting-associated protein 2 homolog 1 [K12191]
- 121804519: vacuolar protein sorting-associated protein 2 homolog 2-like isoform X1 [K12191]
- 121808714: uncharacterized protein LOC121808714 [K12191]
- 121752637: vacuolar protein sorting-associated protein 2 homolog 3-like isoform X1 [K12192]
- 121794407: vacuolar protein sorting-associated protein 2 homolog 3-like isoform X1 [K12192]
- 121798637: vacuolar protein sorting-associated protein 2 homolog 3-like isoform X1 [K12192]
- 121745583: vacuolar protein sorting-associated protein 24 homolog 1-like [K12193]
- 121762801: vacuolar protein sorting-associated protein 24 homolog 1-like [K12193]
- 121766023: vacuolar protein sorting-associated protein 24 homolog 1-like [K12193]
- 121741081: vacuolar protein sorting-associated protein 32 homolog 2-like [K12194]
- 121743324: vacuolar protein sorting-associated protein 32 homolog 2-like [K12194]
- 121746466: vacuolar protein sorting-associated protein 32 homolog 2-like [K12194]
- 121750179: vacuolar protein sorting-associated protein 32 homolog 2-like [K12194]
- 121750230: vacuolar protein sorting-associated protein 32 homolog 2-like [K12194]
- 121780334: vacuolar protein sorting-associated protein 32 homolog 2-like [K12194]
- 121780616: vacuolar protein sorting-associated protein 32 homolog 2-like [K12194]
- 121780683: vacuolar protein sorting-associated protein 32 homolog 2-like [K12194]
- 121785477: vacuolar protein sorting-associated protein 32 homolog 2-like [K12194]
- 121807020: vacuolar protein sorting-associated protein 32 homolog 2-like [K12194]
- 121740879: vacuolar protein sorting-associated protein 20 homolog 2-like [K12195]
- 121779905: vacuolar protein sorting-associated protein 20 homolog 2-like [K12195]
- 121780725: vacuolar protein sorting-associated protein 20 homolog 2-like [K12195]
- 121742937: protein SUPPRESSOR OF K(+) TRANSPORT GROWTH DEFECT 1-like [K12196]
- 121743151: protein SUPPRESSOR OF K(+) TRANSPORT GROWTH DEFECT 1-like isoform X1 [K12196]
- 121743202: protein SUPPRESSOR OF K(+) TRANSPORT GROWTH DEFECT 1 [K12196]
- 121810243: protein SUPPRESSOR OF K(+) TRANSPORT GROWTH DEFECT 1 [K12196]
- 121810996: protein SUPPRESSOR OF K(+) TRANSPORT GROWTH DEFECT 1-like [K12196]
- 121768416: ESCRT-related protein CHMP1B [K12197]
- 121771576: ESCRT-related protein CHMP1B-like [K12197]
- 121794228: ESCRT-related protein CHMP1B-like [K12197]
- 121759990: vacuolar protein sorting-associated protein 60.2-like [K12198]
- 121765219: vacuolar protein sorting-associated protein 60.1-like [K12198]
- 121798868: vacuolar protein sorting-associated protein 60.1-like [K12198]
- 121799867: vacuolar protein sorting-associated protein 60.1-like [K12198]
- 121753850: protein HOMOLOG OF MAMMALIAN LYST-INTERACTING PROTEIN 5-like [K12199]
- 121757103: protein HOMOLOG OF MAMMALIAN LYST-INTERACTING PROTEIN 5-like [K12199]
- 121805933: protein HOMOLOG OF MAMMALIAN LYST-INTERACTING PROTEIN 5-like [K12199]
- 121809549: protein HOMOLOG OF MAMMALIAN LYST-INTERACTING PROTEIN 5-like [K12199]
- 121768459: vacuolar-sorting protein BRO1-like isoform X1 [K12200]
- 121771667: vacuolar-sorting protein BRO1-like isoform X1 [K12200]
- 121782715: vacuolar-sorting protein BRO1-like [K12200]
- 121742037: clathrin interactor EPSIN 1-like [K12471]
- 121750614: clathrin interactor EPSIN 1-like [K12471]
- 121755775: clathrin interactor EPSIN 2-like isoform X1 [K12471]
- 121758803: clathrin interactor EPSIN 2-like isoform X1 [K12471]
- 121762747: ENTH domain-containing protein C794.11c-like [K12471]
- 121764739: ENTH domain-containing protein C794.11c-like [K12471]
- 121779786: clathrin interactor EPSIN 1-like [K12471]
- 121782240: clathrin interactor EPSIN 1-like isoform X1 [K12471]
- 121782591: clathrin interactor EPSIN 1-like [K12471]
- 121784704: clathrin interactor EPSIN 1-like [K12471]
- 121787760: clathrin interactor EPSIN 1-like [K12471]
- 121803628: clathrin interactor EPSIN 2-like isoform X1 [K12471]
- 121805792: clathrin interactor EPSIN 1-like [K12471]
- 121807116: clathrin interactor EPSIN 1-like [K12471]
- 121807378: clathrin interactor EPSIN 2-like isoform X1 [K12471]
- 121805279: vacuolar protein sorting-associated protein 45 homolog isoform X1 [K12479]
- 121809457: vacuolar protein sorting-associated protein 45 homolog [K12479]
- 121756223: EH domain-containing protein 1-like [K12483]
- 121756985: EH domain-containing protein 1-like [K12483]
- 121775257: EH domain-containing protein 1-like [K12483]
- 121777626: EH domain-containing protein 1-like [K12483]
- 121791863: EH domain-containing protein 1-like [K12483]
- 121803065: EH domain-containing protein 1-like [K12483]
- 121807307: EH domain-containing protein 1-like [K12483]
- 121745463: probable ADP-ribosylation factor GTPase-activating protein AGD11 [K12486]
- 121745515: probable ADP-ribosylation factor GTPase-activating protein AGD13 isoform X1 [K12486]
- 121755563: probable ADP-ribosylation factor GTPase-activating protein AGD13 [K12486]
- 121755678: probable ADP-ribosylation factor GTPase-activating protein AGD11 [K12486]
- 121758537: probable ADP-ribosylation factor GTPase-activating protein AGD11 isoform X1 [K12486]
- 121761534: probable ADP-ribosylation factor GTPase-activating protein AGD15 [K12486]
- 121764964: probable ADP-ribosylation factor GTPase-activating protein AGD15 [K12486]
- 121783601: ADP-ribosylation factor GTPase-activating protein AGD12-like [K12486]
- 121785051: ADP-ribosylation factor GTPase-activating protein AGD5-like [K12486]
- 121785984: ADP-ribosylation factor GTPase-activating protein AGD12-like isoform X1 [K12486]
- 121802249: ADP-ribosylation factor GTPase-activating protein AGD5-like isoform X1 [K12486]
- 121802427: ADP-ribosylation factor GTPase-activating protein AGD12-like [K12486]
- 121805531: probable ADP-ribosylation factor GTPase-activating protein AGD11 isoform X1 [K12486]
- 121806652: ADP-ribosylation factor GTPase-activating protein AGD5-like [K12486]
- 121808184: ADP-ribosylation factor GTPase-activating protein AGD12-like [K12486]
- 121809337: probable ADP-ribosylation factor GTPase-activating protein AGD11 isoform X1 [K12486]
- 121810263: ADP-ribosylation factor GTPase-activating protein AGD12-like [K12486]
- 121811378: probable ADP-ribosylation factor GTPase-activating protein AGD11 isoform X1 [K12486]
- 121746812: ADP-ribosylation factor GTPase-activating protein AGD3-like [K12489]
- 121751421: ADP-ribosylation factor GTPase-activating protein AGD3-like [K12489]
- 121794554: ADP-ribosylation factor GTPase-activating protein AGD3-like isoform X1 [K12489]
- 121794612: ADP-ribosylation factor GTPase-activating protein AGD4-like isoform X1 [K12489]
- 121798381: ADP-ribosylation factor GTPase-activating protein AGD4-like [K12489]
- 121798416: ADP-ribosylation factor GTPase-activating protein AGD3-like isoform X1 [K12489]
- 121801908: ADP-ribosylation factor GTPase-activating protein AGD3-like [K12489]
- 121807590: ADP-ribosylation factor GTPase-activating protein AGD3-like [K12489]
- 121748417: ADP-ribosylation factor GTPase-activating protein AGD7-like [K12492]
- AGD6 (121765616): probable ADP-ribosylation factor GTPase-activating protein AGD6 [K12492]
- 121787354: ADP-ribosylation factor GTPase-activating protein AGD7-like [K12492]
- 121751120: probable ADP-ribosylation factor GTPase-activating protein AGD8 isoform X1 [K12493]
- 121796134: probable ADP-ribosylation factor GTPase-activating protein AGD9 isoform X1 [K12493]
- 121799879: probable ADP-ribosylation factor GTPase-activating protein AGD9 [K12493]
- 121740742: charged multivesicular body protein 7-like [K15053]
- 121790302: charged multivesicular body protein 7 [K15053]
- 121762166: actin-related protein 2-like isoform X1 [K17260]
- 121767639: actin-related protein 2-like [K17260]
- 121802582: actin-related protein 2 [K17260]
- 121795534: sorting nexin 1-like isoform X1 [K17917]
- 121799153: sorting nexin 1-like isoform X1 [K17917]
- 121747133: brefeldin A-inhibited guanine nucleotide-exchange protein 1-like [K18442]
- 121761726: brefeldin A-inhibited guanine nucleotide-exchange protein 2-like [K18442]
- 121765105: brefeldin A-inhibited guanine nucleotide-exchange protein 2-like [K18442]
- 121784722: brefeldin A-inhibited guanine nucleotide-exchange protein 2-like [K18442]
- 121785956: brefeldin A-inhibited guanine nucleotide-exchange protein 1-like isoform X1 [K18442]
- 121786660: brefeldin A-inhibited guanine nucleotide-exchange protein 2-like [K18442]
- 121795837: brefeldin A-inhibited guanine nucleotide-exchange protein 2-like [K18442]
- 121799506: brefeldin A-inhibited guanine nucleotide-exchange protein 2-like [K18442]
- 121809407: brefeldin A-inhibited guanine nucleotide-exchange protein 2-like [K18442]
- 121745751: ARF guanine-nucleotide exchange factor GNL2-like [K18443]
- 121768313: ARF guanine-nucleotide exchange factor GNOM-like [K18443]
- 121768840: ARF guanine-nucleotide exchange factor GNOM-like [K18443]
- 121771566: ARF guanine-nucleotide exchange factor GNOM-like isoform X1 [K18443]
- 121771708: ARF guanine-nucleotide exchange factor GNOM-like [K18443]
- 121794865: ARF guanine-nucleotide exchange factor GNOM-like [K18443]
- 121810403: ARF guanine-nucleotide exchange factor GNL2-like [K18443]
- 121748589: vacuolar protein sorting-associated protein 26B-like [K18466]
- 121752261: vacuolar protein sorting-associated protein 26B-like [K18466]
- 121797139: vacuolar protein sorting-associated protein 26B-like [K18466]
- 121800312: vacuolar protein sorting-associated protein 26B-like [K18466]
- 121802986: vacuolar protein sorting-associated protein 26B [K18466]
- 121809369: vacuolar protein sorting-associated protein 26B-like [K18466]
- 121743180: vacuolar protein sorting-associated protein 29 [K18467]
- 121810245: vacuolar protein sorting-associated protein 29 [K18467]
- 121773957: vacuolar protein sorting-associated protein 35A-like isoform X1 [K18468]
- 121776519: vacuolar protein sorting-associated protein 35A-like [K18468]
- 121782355: vacuolar protein sorting-associated protein 35B-like isoform X1 [K18468]
- 121807069: vacuolar protein sorting-associated protein 35B-like isoform X1 [K18468]
- 121754308: actin-related protein 3-like [K18584]
- 121756947: actin-related protein 3-like [K18584]
- 121768297: actin-related protein 3-like [K18584]
- 121769244: actin-related protein 3-like [K18584]
- 121770916: actin-related protein 3-like [K18584]
- 121772185: actin-related protein 3-like [K18584]
- 121748477: protein EARLY-RESPONSIVE TO DEHYDRATION 7, chloroplastic-like [K19366]
- 121772433: maspardin-like isoform X1 [K19367]
